Organism: Gulosibacter macacae. Proteins placed by automatic annotation (unreviewed entries).

Other members. Genes: mtnN (EG850_10680, A0A3P3VWJ4)

Pathway: L-methionine biosynthesis via salvage pathway (amino-acid biosynthesis) in Gulosibacter macacae.
